Pathway: Pentose phosphate pathway - Pyrococcus woesei
KEGG pathway pwe00030
Organism: Pyrococcus woesei (Prokaryotes > Archaea > Methanobacteriota > Pyrococcus)
Genes are placed on KEGG's reference pathway by orthology. The organism may not use every step.
Only part of this genome's gene assignments is listed here.
Class: Metabolism > Carbohydrate metabolism

Pentose phosphate pathway, archaea, fructose-6P => ribose-5P (module M00580, complete in this genome)
1) D-Fructose 6-phosphate <=> D-arabino-Hex-3-ulose 6-phosphate. D-arabino-Hex-3-ulose 6-phosphate <=> D-Fructose 6-phosphate (R05339, EC 5.3.1.27). Catalysed by 3-hexulose-6-phosphate synthase / 6-phospho-3-hexuloisomerase: hxlAB (ACMFNG_04095).
2) D-arabino-Hex-3-ulose 6-phosphate <=> D-Ribulose 5-phosphate. D-Ribulose 5-phosphate + Formaldehyde <=> D-arabino-Hex-3-ulose 6-phosphate (R05338, EC 4.1.2.43). Catalysed by 3-hexulose-6-phosphate synthase / 6-phospho-3-hexuloisomerase: hxlAB.
3) D-Ribulose 5-phosphate <=> D-Ribose 5-phosphate. D-Ribose 5-phosphate <=> D-Ribulose 5-phosphate (R01056, EC 5.3.1.6). Catalysed by ribose 5-phosphate isomerase A: rpiA (ACMFNG_09155).

Pentose phosphate pathway, non-oxidative phase, fructose-6P => ribose-5P (module M00007, partly present)
1) D-Fructose 6-phosphate + D-Glyceraldehyde 3-phosphate <=> D-Erythrose 4-phosphate + D-Xylulose 5-phosphate (R01067, EC 2.2.1.1). Catalysed by transketolase: ACMFNG_01105.
2) D-Erythrose 4-phosphate + D-Fructose 6-phosphate <=> Sedoheptulose 7-phosphate + D-Glyceraldehyde 3-phosphate. Reaction R08575.
3) Sedoheptulose 7-phosphate + D-Glyceraldehyde 3-phosphate <=> D-Ribose 5-phosphate + D-Xylulose 5-phosphate (R01641, EC 2.2.1.1). Catalysed by transketolase: ACMFNG_01105.
4) D-Xylulose 5-phosphate <=> D-Ribulose 5-phosphate. Reaction R01529.
5) D-Ribulose 5-phosphate <=> D-Ribose 5-phosphate. Reaction R01056 (rpiA), as in step 3 of module M00580.

Further reactions
- D-Fructose 1,6-bisphosphate <=> D-Glyceraldehyde 3-phosphate. D-Fructose 1,6-bisphosphate <=> Glycerone phosphate + D-Glyceraldehyde 3-phosphate (R01068, EC 4.1.2.13). Catalysed by fructose 1,6-bisphosphate aldolase/phosphatase: fbp (ACMFNG_06545).
- D-Fructose 1,6-bisphosphate => D-Fructose 6-phosphate. D-Fructose 1,6-bisphosphate + H2O <=> D-Fructose 6-phosphate + Orthophosphate (R00762, EC 3.1.3.11). Catalysed by fructose 1,6-bisphosphate aldolase/phosphatase: fbp.
- alpha-D-Ribose 1-phosphate <=> D-Ribose 5-phosphate (R01057, EC 5.4.2.2). Catalysed by phosphomannomutase / phosphoglucomutase: glmM (ACMFNG_06075).

Modules complete in this genome
- Pentose phosphate pathway, archaea, fructose-6P => ribose-5P (M00580)
- Pentose bisphosphate pathway (nucleoside degradation), archaea, nucleoside/NMP => 3-PGA/glycerone phosphate (M00968)
